Pathway: Folate biosynthesis - Fidelibacter multiformis
KEGG pathway fml00790
Organism: Fidelibacter multiformis (Prokaryotes > Bacteria > Fidelibacterota > Fidelibacter)
Derived from the reference map by orthology, which does not show that the pathway is active here.
Only part of this genome's gene assignments is listed here.
Class: Metabolism > Metabolism of cofactors and vitamins

## PreQ1 biosynthesis, GTP => 7-Aminomethyl-7-deazaguanine (module M00988, complete in this genome)
1) GTP => Formamidopyrimidine nucleoside triphosphate. GTP + H2O <=> Formamidopyrimidine nucleoside triphosphate (R00428, EC 3.5.4.16). Catalysed by GTP cyclohydrolase IA: folE (FMIA91_03510).
2) Formamidopyrimidine nucleoside triphosphate => 2,5-Diaminopyrimidine nucleoside triphosphate. Formamidopyrimidine nucleoside triphosphate + H2O <=> 2,5-Diaminopyrimidine nucleoside triphosphate + Formate (R05046, EC 3.5.4.16). Catalysed by GTP cyclohydrolase IA: folE.
3) 2,5-Diaminopyrimidine nucleoside triphosphate <=> 2,5-Diamino-6-(5'-triphosphoryl-3',4'-trihydroxy-2'-oxopentyl)-amino-4-oxopyrimidine (R05048, EC 3.5.4.16). Catalysed by GTP cyclohydrolase IA: folE.
4) 2,5-Diamino-6-(5'-triphosphoryl-3',4'-trihydroxy-2'-oxopentyl)-amino-4-oxopyrimidine => 7,8-Dihydroneopterin 3'-triphosphate. 7,8-Dihydroneopterin 3'-triphosphate + H2O <=> 2,5-Diamino-6-(5'-triphosphoryl-3',4'-trihydroxy-2'-oxopentyl)-amino-4-oxopyrimidine (R04639, EC 3.5.4.16). Catalysed by GTP cyclohydrolase IA: folE.
5) 7,8-Dihydroneopterin 3'-triphosphate => 6-Carboxy-5,6,7,8-tetrahydropterin. Reaction R09959.
6) 6-Carboxy-5,6,7,8-tetrahydropterin => 7-Carboxy-7-carbaguanine. Reaction R10002.
7) 7-Carboxy-7-carbaguanine => 7-Cyano-7-carbaguanine. 2 ATP + Ammonia + 7-Carboxy-7-carbaguanine <=> 2 AMP + 2 Diphosphate + 7-Cyano-7-carbaguanine (R09978, EC 6.3.4.20). Catalysed by 7-cyano-7-deazaguanine synthase: queC (FMIA91_13040).
8) 7-Cyano-7-carbaguanine => 7-Aminomethyl-7-carbaguanine. 7-Aminomethyl-7-carbaguanine + 2 NADP+ <=> 7-Cyano-7-carbaguanine + 2 NADPH + 2 H+ (R07605, EC 1.7.1.13). Catalysed by 7-cyano-7-deazaguanine reductase: queF (FMIA91_19820).

## Further reactions
- 7,8-Dihydroneopterin => 6-(Hydroxymethyl)-7,8-dihydropterin. 7,8-Dihydroneopterin <=> Glycolaldehyde + 6-(Hydroxymethyl)-7,8-dihydropterin (R03504, EC 4.1.2.25). Catalysed by 7,8-dihydroneopterin aldolase/epimerase/oxygenase: folB (FMIA91_07180).
- 6-(Hydroxymethyl)-7,8-dihydropterin => 6-Hydroxymethyl-7,8-dihydropterin diphosphate. ATP + 6-(Hydroxymethyl)-7,8-dihydropterin <=> AMP + 6-Hydroxymethyl-7,8-dihydropterin diphosphate (R03503, EC 2.7.6.3). Catalysed by 2-amino-4-hydroxy-6-hydroxymethyldihydropteridine diphosphokinase: folK (FMIA91_07190).
- 6-(Hydroxymethyl)-7,8-dihydropterin => Dihydropteroate. 6-(Hydroxymethyl)-7,8-dihydropterin + 4-Aminobenzoate <=> Dihydropteroate + H2O (R03066, EC 2.5.1.15). Catalysed by dihydropteroate synthase: folP (FMIA91_18270).
- 6-Hydroxymethyl-7,8-dihydropterin diphosphate => Dihydropteroate. 6-Hydroxymethyl-7,8-dihydropterin diphosphate + 4-Aminobenzoate <=> Diphosphate + Dihydropteroate (R03067, EC 2.5.1.15). Catalysed by dihydropteroate synthase: folP.
- 7,8-Dihydroneopterin => 7,8-Dihydroxanthopterin. 7,8-Dihydroneopterin + Oxygen <=> 7,8-Dihydroxanthopterin + Formate + Glycolaldehyde (R11037, EC 1.13.11.81). Catalysed by 7,8-dihydroneopterin aldolase/epimerase/oxygenase: folB.
- 7,8-Dihydroneopterin <=> 7,8-Dihydromonapterin (R11073, EC 5.1.99.8). Catalysed by 7,8-dihydroneopterin aldolase/epimerase/oxygenase: folB.

## Modules complete in this genome
- PreQ1 biosynthesis, GTP => 7-Aminomethyl-7-deazaguanine (M00988)
